Phospholipid metabolism in Peptoniphilus faecalis

Class: Lipid metabolism. Proteins placed by automatic annotation (unreviewed entries).

Member: acyl phosphate:glycerol-3-phosphate acyltransferase (EC 2.3.1.275). Genes: plsY (BIV18_01060, A0A1U7LXW5)
  an acyl phosphate + sn-glycerol 3-phosphate = a 1-acyl-sn-glycero-3-phosphate + phosphate [RHEA:34075]
Member: phosphate acyltransferase (EC 2.3.1.274). Genes: plsX (BIV18_02760, A0A1U7LYS2)
  a fatty acyl-[ACP] + phosphate = an acyl phosphate + holo-[ACP] [RHEA:42292]
